UMP biosynthesis via salvage pathway in Cyanoderma ruficeps

Class: Pyrimidine metabolism. Proteins placed by automatic annotation (unreviewed entries).

Sub-pathway: UMP from uridine
Step 1 of 1: uridine/cytidine kinase (EC 2.7.1.48). Genes: ENSCRFG00000008628.1 (A0A8C3QTU6), ENSCRFG00000010650.1 (A0A8C3R060)
  uridine + ATP = UMP + ADP + H(+) [RHEA:16825]
  cytidine + ATP = CMP + ADP + H(+) [RHEA:24674]
Step 1 of 1: uridine/cytidine kinase (EC 2.7.1.48). Genes: ENSCRFG00000000097.1 (A0A8C3NVI9), ENSCRFG00000015628.1 (A0A8C3RI16)
  cytidine + ATP = CMP + ADP + H(+) [RHEA:24674]
  uridine + ATP = UMP + ADP + H(+) [RHEA:16825]

Sub-pathway: uracil from uridine (phosphorylase route)
Step 1 of 1: uridine phosphorylase (EC 2.4.2.3); pyrimidine-nucleoside phosphorylase (EC 2.4.2.2). Genes: ENSCRFG00000002637.1 (A0A8C3NVM9), ENSCRFG00000010468.1 (A0A8C3QZ11)
  uridine + phosphate = alpha-D-ribose 1-phosphate + uracil [RHEA:24388]
